MapMan bin: Amino acid metabolism > biosynthesis > shikimate family > phenylalanine and tyrosine > chorismate mutase
Species: Triticum aestivum
Database: MapMan bin assignment (PLAZA 5.0)
Identifier: 4.1.5.2.1
Parent bin: Amino acid metabolism > biosynthesis > shikimate family > phenylalanine and tyrosine

Genes assigned to this bin (9):
LOC123151922, LOC123136546, LOC123062152, LOC123132477, LOC123079267, LOC123070879, LOC123144053, LOC123160985, LOC123169012
